Disease: Lamellar Ichthyosis, Autosomal Dominant Form
Species: Mus musculus
Database: Rat Genome Database disease ontology annotations
Identifier: DOID:9003075
Synonyms: ADLI; autosomal-dominant lamellar ichthyosis; lamellar ichthyosis, dominant; nonbullous ichthyosiform erythroderma, dominant form
Parent terms: is a ichthyosis
Evidence codes: ISO sequence orthology

Genes annotated directly (1):
- Asprv1 (aspartic peptidase, retroviral-like 1): ISO from OMIM; ISO from ClinVar PMID:25741868
